IMP biosynthesis via de novo pathway in Erythrobacter dokdonensis DSW-74

Class: Purine metabolism. Proteins placed by automatic annotation (unreviewed entries).

Sub-pathway: IMP from 5-formamido-1-(5-phospho-D-ribosyl)imidazole-4-carboxamide
Step 1 of 1: IMP cyclohydrolase (EC 3.5.4.10); phosphoribosylaminoimidazolecarboxamide formyltransferase (EC 2.1.2.3). Genes: purH (I603_2083, A0A1A7BI45)
  IMP + H2O = 5-formamido-1-(5-phospho-D-ribosyl)imidazole-4-carboxamide [RHEA:18445]
  (6R)-10-formyltetrahydrofolate + 5-amino-1-(5-phospho-beta-D-ribosyl)imidazole-4-carboxamide = 5-formamido-1-(5-phospho-D-ribosyl)imidazole-4-carboxamide + (6S)-5,6,7,8-tetrahydrofolate [RHEA:22192]

Sub-pathway: N(1)-(5-phospho-D-ribosyl)glycinamide from 5-phospho-alpha-D-ribose 1-diphosphate
Step 1 of 2: amidophosphoribosyltransferase (EC 2.4.2.14). Genes: purF (I603_0577, A0A1A7BL47)
  5-phospho-beta-D-ribosylamine + L-glutamate + diphosphate = 5-phospho-alpha-D-ribose 1-diphosphate + L-glutamine + H2O [RHEA:14905]
Step 2 of 2: phosphoribosylamine--glycine ligase (EC 6.3.4.13). Genes: purD (I603_2041, A0A1A7BE73)
  5-phospho-beta-D-ribosylamine + glycine + ATP = N(1)-(5-phospho-beta-D-ribosyl)glycinamide + ADP + phosphate + H(+) [RHEA:17453]

Sub-pathway: N(2)-formyl-N(1)-(5-phospho-D-ribosyl)glycinamide from N(1)-(5-phospho-D-ribosyl)glycinamide (10-formyl THF route)
Step 1 of 1: phosphoribosylglycinamide formyltransferase 1 (EC 2.1.2.2). Genes: purN (I603_0177, A0A1A7BJZ4)
  N(1)-(5-phospho-beta-D-ribosyl)glycinamide + (6R)-10-formyltetrahydrofolate = N(2)-formyl-N(1)-(5-phospho-beta-D-ribosyl)glycinamide + (6S)-5,6,7,8-tetrahydrofolate + H(+) [RHEA:15053]

Sub-pathway: N(2)-formyl-N(1)-(5-phospho-D-ribosyl)glycinamide from N(1)-(5-phospho-D-ribosyl)glycinamide (formate route)
Step 1 of 1: phosphoribosylglycinamide formyltransferase 2 (EC 6.3.1.21). Genes: purT (I603_1574, A0A1A7BHH4)
  N(1)-(5-phospho-beta-D-ribosyl)glycinamide + formate + ATP = N(2)-formyl-N(1)-(5-phospho-beta-D-ribosyl)glycinamide + ADP + phosphate + H(+) [RHEA:24829]

Sub-pathway: 5-amino-1-(5-phospho-D-ribosyl)imidazole from N(2)-formyl-N(1)-(5-phospho-D-ribosyl)glycinamide
Step 1 of 2: phosphoribosylformylglycinamidine synthase (EC 6.3.5.3). Genes: purL (I603_1283, A0A1A7BL03)
  N(2)-formyl-N(1)-(5-phospho-beta-D-ribosyl)glycinamide + L-glutamine + ATP + H2O = 2-formamido-N(1)-(5-O-phospho-beta-D-ribosyl)acetamidine + L-glutamate + ADP + phosphate + H(+) [RHEA:17129]
Step 1 of 2: phosphoribosylformylglycinamidine synthase (EC 6.3.5.3); glutaminase (EC 3.5.1.2). Genes: purQ (I603_0904, A0A1A7BIB4)
  N(2)-formyl-N(1)-(5-phospho-beta-D-ribosyl)glycinamide + L-glutamine + ATP + H2O = 2-formamido-N(1)-(5-O-phospho-beta-D-ribosyl)acetamidine + L-glutamate + ADP + phosphate + H(+) [RHEA:17129]
  L-glutamine + H2O = L-glutamate + NH4(+) [RHEA:15889]
Step 2 of 2: phosphoribosylformylglycinamidine cyclo-ligase (EC 6.3.3.1). Genes: purM (I603_0178, A0A1A7BKN5)
  2-formamido-N(1)-(5-O-phospho-beta-D-ribosyl)acetamidine + ATP = 5-amino-1-(5-phospho-beta-D-ribosyl)imidazole + ADP + phosphate + H(+) [RHEA:23032]

Sub-pathway: 5-amino-1-(5-phospho-D-ribosyl)imidazole-4-carboxylate from 5-amino-1-(5-phospho-D-ribosyl)imidazole (N5-CAIR route)
Step 1 of 2: 5-(carboxyamino)imidazole ribonucleotide synthase (EC 6.3.4.18). Genes: purK (I603_1884, A0A1A7BG03)
  5-amino-1-(5-phospho-beta-D-ribosyl)imidazole + hydrogencarbonate + ATP = 5-carboxyamino-1-(5-phospho-D-ribosyl)imidazole + ADP + phosphate + 2 H(+) [RHEA:19317]
Step 2 of 2: 5-(carboxyamino)imidazole ribonucleotide mutase (EC 5.4.99.18). Genes: purE (I603_1883, A0A1A7BHI1)
  5-carboxyamino-1-(5-phospho-D-ribosyl)imidazole + H(+) = 5-amino-1-(5-phospho-D-ribosyl)imidazole-4-carboxylate [RHEA:13193]

Sub-pathway: 5-amino-1-(5-phospho-D-ribosyl)imidazole-4-carboxamide from 5-amino-1-(5-phospho-D-ribosyl)imidazole-4-carboxylate
Step 1 of 2: phosphoribosylaminoimidazolesuccinocarboxamide synthase (EC 6.3.2.6). Genes: purC (I603_0909, A0A1A7BIB9)
  5-amino-1-(5-phospho-D-ribosyl)imidazole-4-carboxylate + L-aspartate + ATP = (2S)-2-[5-amino-1-(5-phospho-beta-D-ribosyl)imidazole-4-carboxamido]succinate + ADP + phosphate + 2 H(+) [RHEA:22628]
Step 2 of 2: adenylosuccinate lyase (EC 4.3.2.2). Genes: I603_1134 (A0A1A7BJ03)
  N(6)-(1,2-dicarboxyethyl)-AMP = fumarate + AMP [RHEA:16853]
  (2S)-2-[5-amino-1-(5-phospho-beta-D-ribosyl)imidazole-4-carboxamido]succinate = 5-amino-1-(5-phospho-beta-D-ribosyl)imidazole-4-carboxamide + fumarate [RHEA:23920]

Sub-pathway: formate from 10-formyl-5,6,7,8-tetrahydrofolate
Step 1 of 1: formyltetrahydrofolate deformylase (EC 3.5.1.10). Genes: purU (I603_1572, A0A1A7BF98)
  (6R)-10-formyltetrahydrofolate + H2O = (6S)-5,6,7,8-tetrahydrofolate + formate + H(+) [RHEA:19833]
